Organism: Agrococcus carbonis. Proteins placed by automatic annotation (unreviewed entries).

Member: glycine hydroxymethyltransferase (EC 2.1.2.1). Genes: glyA (SAMN04489719_2005, A0A1H1R3F6)
  (6R)-5,10-methylene-5,6,7,8-tetrahydrofolate + glycine + H2O = (6S)-5,6,7,8-tetrahydrofolate + L-serine [RHEA:15481]
Member: methenyltetrahydrofolate cyclohydrolase (EC 3.5.4.9); methylenetetrahydrofolate dehydrogenase (NADP(+)) (EC 1.5.1.5). Genes: folD (SAMN04489719_2006, A0A1H1R3W1)
  (6R)-5,10-methenyltetrahydrofolate + H2O = (6R)-10-formyltetrahydrofolate + H(+) [RHEA:23700]
  (6R)-5,10-methylene-5,6,7,8-tetrahydrofolate + NADP(+) = (6R)-5,10-methenyltetrahydrofolate + NADPH [RHEA:22812]

Pathway: tetrahydrofolate interconversion (one-carbon metabolism) in Agrococcus carbonis.
